Pentose and glucuronate interconversion in Roseibium marinum

Class: Carbohydrate metabolism. Proteins placed by automatic annotation (unreviewed entries).

Member: mannonate dehydratase (EC 4.2.1.8). Genes: uxuA (CLV41_12024, A0A2S3UJH3)
  D-mannonate = 2-dehydro-3-deoxy-D-gluconate + H2O [RHEA:20097]
Member: glucuronate isomerase (EC 5.3.1.12). Genes: uxaC (CLV41_12016, A0A2S3UJG8)
  aldehydo-D-galacturonate = keto-D-tagaturonate [RHEA:27702]
  D-glucuronate = D-fructuronate [RHEA:13049]
